A KEGG organism pathway
Organism: Undibacterium sp. KW1 (Prokaryotes > Bacteria > Betaproteobacteria > Undibacterium)
The steps and any description are KEGG's general ones. This genome's genes are matched to them by orthology.

Reaction sequence 1
Step 1: alpha-D-Glucose => alpha-D-Glucose 6-phosphate. ATP + alpha-D-Glucose <=> ADP + alpha-D-Glucose 6-phosphate (R01786, EC 2.7.1.2). Catalysed by glucokinase: UNDKW_0144, glk (UNDKW_1064), UNDKW_1079.
Step 2: alpha-D-Glucose 6-phosphate <=> D-Fructose 6-phosphate (R13199, EC 5.3.1.9). Catalysed by glucose-6-phosphate isomerase: pgi (UNDKW_1012), pgi (UNDKW_3238).
Step 3: D-Fructose 6-phosphate => D-Fructose 1,6-bisphosphate. ATP + D-Fructose 6-phosphate <=> ADP + D-Fructose 1,6-bisphosphate (R00756, EC 2.7.1.11). Catalysed by ATP-dependent phosphofructokinase / diphosphate-dependent phosphofructokinase: UNDKW_0387.
Step 4: D-Fructose 1,6-bisphosphate <=> Glycerone phosphate + D-Glyceraldehyde 3-phosphate (R01068, EC 4.1.2.13). Catalysed by fructose-bisphosphate aldolase, class II: cbbA (UNDKW_3795).
Step 5: Glycerone phosphate <=> D-Glyceraldehyde 3-phosphate. D-Glyceraldehyde 3-phosphate <=> Glycerone phosphate (R01015, EC 5.3.1.1). Catalysed by triosephosphate isomerase (TIM): tpiA (UNDKW_3021).
Step 6: D-Glyceraldehyde 3-phosphate <=> 3-Phospho-D-glyceroyl phosphate. D-Glyceraldehyde 3-phosphate + Orthophosphate + NAD+ <=> 3-Phospho-D-glyceroyl phosphate + NADH + H+ (R01061, EC 1.2.1.12). Catalysed by glyceraldehyde 3-phosphate dehydrogenase (phosphorylating): hexC (UNDKW_1820).
Step 7: 3-Phospho-D-glyceroyl phosphate <=> 3-Phospho-D-glycerate. ATP + 3-Phospho-D-glycerate <=> ADP + 3-Phospho-D-glyceroyl phosphate (R01512, EC 2.7.2.3). Catalysed by phosphoglycerate kinase: pgk (UNDKW_3797).
Step 8: 3-Phospho-D-glycerate <=> 2-Phospho-D-glycerate. 2-Phospho-D-glycerate <=> 3-Phospho-D-glycerate (R01518, EC 5.4.2.11). Catalysed by 2,3-bisphosphoglycerate-dependent phosphoglycerate mutase: gpmA (UNDKW_5217); 2,3-bisphosphoglycerate-dependent phosphoglycerate mutase: UNDKW_4772.
Step 9: 2-Phospho-D-glycerate <=> Phosphoenolpyruvate. 2-Phospho-D-glycerate <=> Phosphoenolpyruvate + H2O (R00658, EC 4.2.1.11). Catalysed by enolase 1/2/3: eno (UNDKW_2153).
Step 10: Phosphoenolpyruvate => Pyruvate. ATP + Pyruvate <=> ADP + Phosphoenolpyruvate (R00200, EC 2.7.1.40). Catalysed by pyruvate kinase: UNDKW_5677, pykA (UNDKW_3796).

Reaction sequence 2
Step 1: Oxaloacetate => Phosphoenolpyruvate. GTP + Oxaloacetate <=> GDP + Phosphoenolpyruvate + CO2 (R00431, EC 4.1.1.32). Catalysed by phosphoenolpyruvate carboxykinase (GTP): pckG (UNDKW_5606). Alternatively: ITP + Oxaloacetate <=> IDP + Phosphoenolpyruvate + CO2 (R00726, EC 4.1.1.32). Catalysed by phosphoenolpyruvate carboxykinase (GTP): pckG.
Step 2: Phosphoenolpyruvate <=> 2-Phospho-D-glycerate. Reaction R00658 (eno), as in step 9 of reaction sequence 1.
Step 3: 2-Phospho-D-glycerate <=> 3-Phospho-D-glycerate. Reaction R01518 (gpmA, UNDKW_4772), as in step 8 of reaction sequence 1.
Step 4: 3-Phospho-D-glycerate <=> 3-Phospho-D-glyceroyl phosphate. Reaction R01512 (pgk), as in step 7 of reaction sequence 1.
Step 5: 3-Phospho-D-glyceroyl phosphate <=> D-Glyceraldehyde 3-phosphate. Reaction R01061 (hexC), as in step 6 of reaction sequence 1.
Step 6: D-Glyceraldehyde 3-phosphate <=> Glycerone phosphate. Reaction R01015 (tpiA), as in step 5 of reaction sequence 1.
Step 7: Glycerone phosphate + D-Glyceraldehyde 3-phosphate <=> D-Fructose 1,6-bisphosphate. Reaction R01068 (cbbA), as in step 4 of reaction sequence 1.
Step 8: D-Fructose 1,6-bisphosphate => D-Fructose 6-phosphate. D-Fructose 1,6-bisphosphate + H2O <=> D-Fructose 6-phosphate + Orthophosphate (R00762, EC 3.1.3.11). Catalysed by fructose-1,6-bisphosphatase I: fbp (UNDKW_3250).

Reaction sequence 3
Step 1: Pyruvate + Thiamin diphosphate => 2-(alpha-Hydroxyethyl)thiamine diphosphate. Pyruvate + Thiamin diphosphate <=> 2-(alpha-Hydroxyethyl)thiamine diphosphate + CO2 (R00014, EC 1.2.4.1). Catalysed by pyruvate dehydrogenase E1 component: aceE (UNDKW_1319).
Step 2: 2-(alpha-Hydroxyethyl)thiamine diphosphate + Enzyme N6-(lipoyl)lysine <=> [Dihydrolipoyllysine-residue acetyltransferase] S-acetyldihydrolipoyllysine + Thiamin diphosphate (R03270, EC 1.2.4.1). Catalysed by pyruvate dehydrogenase E1 component: aceE.
Step 3: [Dihydrolipoyllysine-residue acetyltransferase] S-acetyldihydrolipoyllysine <=> Acetyl-CoA + Enzyme N6-(dihydrolipoyl)lysine. Acetyl-CoA + Enzyme N6-(dihydrolipoyl)lysine <=> CoA + [Dihydrolipoyllysine-residue acetyltransferase] S-acetyldihydrolipoyllysine (R02569, EC 2.3.1.12). Catalysed by pyruvate dehydrogenase E2 component (dihydrolipoyllysine-residue acetyltransferase): phdB (UNDKW_1320).
  Alternative to steps 1-3: Pyruvate => Acetyl-CoA. Pyruvate + CoA + NAD+ <=> Acetyl-CoA + CO2 + NADH + H+ (R00209, EC 1.2.1.104). Catalysed by pyruvate dehydrogenase E1 component: aceE; dihydrolipoyl dehydrogenase: lpdA (UNDKW_1321), odhL (UNDKW_2717); pyruvate dehydrogenase E2 component (dihydrolipoyllysine-residue acetyltransferase): phdB.
Step 4: Enzyme N6-(dihydrolipoyl)lysine <=> Enzyme N6-(lipoyl)lysine. Enzyme N6-(dihydrolipoyl)lysine + NAD+ <=> Enzyme N6-(lipoyl)lysine + NADH + H+ (R07618, EC 1.8.1.4). Catalysed by dihydrolipoyl dehydrogenase: lpdA, odhL.

Further reactions
  alpha-D-Glucose <=> beta-D-Glucose (R01602, EC 5.1.3.3). Catalysed by aldose 1-epimerase: galM (UNDKW_4168).
  beta-D-Glucose => beta-D-Glucose 6-phosphate. ATP + beta-D-Glucose <=> ADP + beta-D-Glucose 6-phosphate (R01600, EC 2.7.1.2). Catalysed by glucokinase: UNDKW_0144, glk, UNDKW_1079.
  alpha-D-Glucose 6-phosphate <=> beta-D-Glucose 6-phosphate (R02739, EC 5.1.3.15, 5.3.1.9). Catalysed by glucose-6-phosphate 1-epimerase: UNDKW_5720; glucose-6-phosphate isomerase: pgi.
  alpha-D-Glucose 6-phosphate <=> beta-D-Fructose 6-phosphate (R02740, EC 5.3.1.9). Catalysed by glucose-6-phosphate isomerase: pgi.
  D-Fructose 6-phosphate <=> D-Fructose 1,6-bisphosphate. Diphosphate + D-Fructose 6-phosphate <=> Orthophosphate + D-Fructose 1,6-bisphosphate (R00764, EC 2.7.1.90). Catalysed by ATP-dependent phosphofructokinase / diphosphate-dependent phosphofructokinase: UNDKW_0387.
  Pyruvate <=> Phosphoenolpyruvate. ATP + Pyruvate + H2O <=> AMP + Phosphoenolpyruvate + Orthophosphate (R00199, EC 2.7.9.2). Catalysed by pyruvate, water dikinase: ppsA (UNDKW_2470).
  Acetate => Acetyl-CoA. ATP + Acetate + CoA <=> AMP + Diphosphate + Acetyl-CoA (R00235, EC 6.2.1.1). Catalysed by acetyl-CoA synthetase: acsA (UNDKW_2357), UNDKW_2807.
  Acetaldehyde <=> Acetate. Acetaldehyde + NADP+ + H2O <=> Acetate + NADPH + H+ (R00711, EC 1.2.1.-). Catalysed by aldehyde dehydrogenase: UNDKW_4922.
  Ethanol <=> Acetaldehyde. Ethanol + NAD+ <=> Acetaldehyde + NADH + H+ (R00754, EC 1.1.1.1). Catalysed by S-(hydroxymethyl)glutathione dehydrogenase / alcohol dehydrogenase: adhI (UNDKW_0380).
  D-Glucose 1-phosphate <=> alpha-D-Glucose 6-phosphate (R00959, EC 5.4.2.2). Catalysed by phosphomannomutase / phosphoglucomutase: UNDKW_4622.

Compounds on the reference map, across all species
Pyruvate; Acetyl-CoA; D-Glucose; Acetate; Oxaloacetate; Thiamin diphosphate; Phosphoenolpyruvate; Acetaldehyde; D-Fructose 6-phosphate; D-Glucose 1-phosphate; Glycerone phosphate; D-Glyceraldehyde 3-phosphate; (S)-Lactate; 3-Phospho-D-glycerate; beta-D-Glucose; 3-Phospho-D-glyceroyl phosphate; alpha-D-Glucose; D-Fructose 1,6-bisphosphate; Ethanol; 2-Phospho-D-glycerate; alpha-D-Glucose 6-phosphate; 2,3-Bisphospho-D-glycerate; beta-D-Glucose 6-phosphate; Salicin; 2-(alpha-Hydroxyethyl)thiamine diphosphate; Arbutin; Arbutin 6-phosphate; Salicin 6-phosphate; Enzyme N6-(lipoyl)lysine; Enzyme N6-(dihydrolipoyl)lysine; [Dihydrolipoyllysine-residue acetyltransferase] S-acetyldihydrolipoyllysine

The pathway described above: Glycolysis / Gluconeogenesis - Undibacterium sp. KW1
KEGG pathway und00010
Class: Metabolism > Carbohydrate metabolism

Glycolysis is the process of converting glucose into pyruvate and generating small amounts of ATP (energy) and NADH (reducing power). It is a central pathway that produces important precursor metabolites: six-carbon compounds of glucose-6P and fructose-6P and three-carbon compounds of glycerone-P, glyceraldehyde-3P, glycerate-3P, phosphoenolpyruvate, and pyruvate. Acetyl-CoA, another important precursor metabolite, is produced by oxidative decarboxylation of pyruvate. When the enzyme genes of this pathway are examined in completely sequenced genomes, the reaction steps of three-carbon compounds from glycerone-P to pyruvate form a conserved core module, which is found in almost all organisms and which sometimes contains operon structures in bacterial genomes. Gluconeogenesis is a synthesis pathway of glucose from noncarbohydrate precursors. It is essentially a reversal of glycolysis with minor variations of alternative paths.

Modules complete in this genome
  Glycolysis, core module involving three-carbon compounds (M00002)
  Gluconeogenesis, oxaloacetate => fructose-6P (M00003)
  Glycolysis (Embden-Meyerhof pathway), glucose => pyruvate (M00001)
  Pyruvate oxidation, pyruvate => acetyl-CoA (M00307)

Related pathways
  Citrate cycle (TCA cycle); Pentose phosphate pathway; Starch and sucrose metabolism; Pyruvate metabolism; Propanoate metabolism; Carbon fixation by Calvin cycle
